phosphatidylcholine acyl editing in Pleurocladia lacustris
Subsystem of phaeogem Pleurocladia lacustris, a genome-scale metabolic model of Pleurocladia lacustris. It holds 4 reactions and 36 genes.

1. Palmitate:CoA ligase (AMP-forming) (RXN-7904)
   a long-chain fatty acid + CoA + ATP => a long-chain fatty acyl-CoA + diphosphate + AMP  (cytosol)
   Genes: (P_lacustris_contig146_3150_1) or (P_lacustris_contig133_2345_1) or (P_lacustris_contig665_13248_1) or (P_lacustris_contig1268_1938_1) or (P_lacustris_contig1037_384_1) or (P_lacustris_contig1220_1655_1) or (P_lacustris_contig153_3540_1) or (P_lacustris_contig1156_1197_1) or (P_lacustris_contig731_13944_1) or (P_lacustris_contig1220_1656_1)

2. 1-acyl-sn-glycero-3-phosphocholine acyltransferase (2.3.1.23-RXN)
   an acyl-CoA + a 2-lysophosphatidylcholine <=> a phosphatidylcholine + CoA  (cytosol)
   Genes: (P_lacustris_contig140_2818_1) or (P_lacustris_contig2420_7284_1) or (P_lacustris_contig210_6146_1)

3. phosphatidylcholine 1-acylhydrolase (PHOSPHOLIPASE-A1-RXN)
   a phosphatidylcholine + H2O => a 1-lysophosphatidylcholine + a fatty acid + H+  (cytosol)
   Genes: (P_lacustris_contig197_5571_1) or (P_lacustris_contig1318_2264_1) or (P_lacustris_contig87_15194_1) or (P_lacustris_contig197_5569_1) or (P_lacustris_contig35_9276_1) or (P_lacustris_contig258_7740_1) or (P_lacustris_contig63_12851_1)

4. phospholipase A2 (PHOSPHOLIPASE-A2-RXN)
   a phosphatidylcholine + H2O => a 2-lysophosphatidylcholine + a fatty acid + H+  (cytosol)
   Genes: (P_lacustris_contig70_13621_1) or (P_lacustris_contig330_9020_1) or (P_lacustris_contig455_10748_1) or (P_lacustris_contig455_10747_1) or (P_lacustris_contig292_8422_1) or (P_lacustris_contig495_11253_1) or (P_lacustris_contig197_5582_1) or (P_lacustris_contig360_9460_1) or (P_lacustris_contig404_10063_1) or (P_lacustris_contig197_5582_1 and P_lacustris_contig197_5581_1) or (P_lacustris_contig197_5581_1) or (P_lacustris_contig87_15194_1) or (P_lacustris_contig807_14664_1) or (P_lacustris_contig132_2294_1) or (P_lacustris_contig361_9463_1) or (P_lacustris_contig455_10747_1 and P_lacustris_contig455_10748_1) or (P_lacustris_contig383_9753_1) or (P_lacustris_contig130_2179_1) or (P_lacustris_contig330_9021_1)

Genes: P_lacustris_contig140_2818_1, P_lacustris_contig2420_7284_1, P_lacustris_contig210_6146_1, P_lacustris_contig197_5571_1, P_lacustris_contig1318_2264_1, P_lacustris_contig87_15194_1, P_lacustris_contig197_5569_1, P_lacustris_contig35_9276_1, P_lacustris_contig258_7740_1, P_lacustris_contig63_12851_1, P_lacustris_contig70_13621_1, P_lacustris_contig330_9020_1, P_lacustris_contig455_10748_1, P_lacustris_contig455_10747_1, P_lacustris_contig292_8422_1, P_lacustris_contig495_11253_1, P_lacustris_contig197_5582_1, P_lacustris_contig360_9460_1, P_lacustris_contig404_10063_1, P_lacustris_contig197_5581_1, P_lacustris_contig807_14664_1, P_lacustris_contig132_2294_1, P_lacustris_contig361_9463_1, P_lacustris_contig383_9753_1, P_lacustris_contig130_2179_1, P_lacustris_contig330_9021_1, P_lacustris_contig146_3150_1, P_lacustris_contig133_2345_1, P_lacustris_contig665_13248_1, P_lacustris_contig1268_1938_1, P_lacustris_contig1037_384_1, P_lacustris_contig1220_1655_1, P_lacustris_contig153_3540_1, P_lacustris_contig1156_1197_1, P_lacustris_contig731_13944_1, P_lacustris_contig1220_1656_1